A KEGG organism pathway
Organism: Acinetobacter baumannii MDR-TJ (Prokaryotes > Bacteria > other Gammaproteobacteria > Acinetobacter)
Projected from a reference pathway through KEGG orthologs, so not all of it need apply to this organism.

Reaction sequence 1:
1) D-Fructose 6-phosphate => D-Glucosamine 6-phosphate. L-Glutamine + D-Fructose 6-phosphate <=> L-Glutamate + D-Glucosamine 6-phosphate (R00768, EC 2.6.1.16). Catalysed by glutamine---fructose-6-phosphate transaminase (isomerizing): ABTJ_00085.
2) D-Glucosamine 6-phosphate <=> alpha-D-Glucosamine 1-phosphate. alpha-D-Glucosamine 1-phosphate <=> D-Glucosamine 6-phosphate (R02060, EC 5.4.2.10). Catalysed by phosphoglucosamine mutase: ABTJ_00164, ABTJ_03575.
3) alpha-D-Glucosamine 1-phosphate => N-Acetyl-alpha-D-glucosamine 1-phosphate. Acetyl-CoA + alpha-D-Glucosamine 1-phosphate <=> CoA + N-Acetyl-alpha-D-glucosamine 1-phosphate (R05332, EC 2.3.1.157). Catalysed by bifunctional UDP-N-acetylglucosamine pyrophosphorylase / glucosamine-1-phosphate N-acetyltransferase: ABTJ_00086.
4) N-Acetyl-alpha-D-glucosamine 1-phosphate => UDP-N-acetyl-alpha-D-glucosamine. UTP + N-Acetyl-alpha-D-glucosamine 1-phosphate <=> Diphosphate + UDP-N-acetyl-alpha-D-glucosamine (R00416, EC 2.7.7.23). Catalysed by bifunctional UDP-N-acetylglucosamine pyrophosphorylase / glucosamine-1-phosphate N-acetyltransferase: ABTJ_00086.
5) UDP-N-acetyl-alpha-D-glucosamine => UDP-N-acetyl-3-(1-carboxyvinyl)-D-glucosamine. Phosphoenolpyruvate + UDP-N-acetyl-alpha-D-glucosamine <=> UDP-N-acetyl-3-(1-carboxyvinyl)-D-glucosamine + Orthophosphate (R00660, EC 2.5.1.7). Catalysed by UDP-N-acetylglucosamine 1-carboxyvinyltransferase: ABTJ_03148.
6) UDP-N-acetyl-3-(1-carboxyvinyl)-D-glucosamine => UDP-N-acetylmuramate. UDP-N-acetylmuramate + NAD+ <=> UDP-N-acetyl-3-(1-carboxyvinyl)-D-glucosamine + NADH + H+ (R03191, EC 1.3.1.98). Catalysed by UDP-N-acetylmuramate dehydrogenase: ABTJ_01500. Alternatively: UDP-N-acetylmuramate + NADP+ <=> UDP-N-acetyl-3-(1-carboxyvinyl)-D-glucosamine + NADPH + H+ (R03192, EC 1.3.1.98). Catalysed by UDP-N-acetylmuramate dehydrogenase: ABTJ_01500.

Reaction sequence 2:
1) 1,6-Anhydro-N-acetyl-beta-muramate => N-Acetylmuramic acid 6-phosphate. ATP + 1,6-Anhydro-N-acetyl-beta-muramate + H2O <=> ADP + N-Acetylmuramic acid 6-phosphate (R12755, EC 2.7.1.170). Catalysed by anhydro-N-acetylmuramic acid kinase: ABTJ_00013.
2) N-Acetylmuramic acid 6-phosphate => N-Acetylmuramate. N-Acetylmuramic acid 6-phosphate + H2O <=> N-Acetylmuramate + Orthophosphate (R11785, EC 3.1.3.105). Catalysed by N-acetyl-D-muramate 6-phosphate phosphatase: ABTJ_03779.
3) N-Acetylmuramate => N-Acetylmuramic acid alpha-1-phosphate. N-Acetylmuramate + ATP <=> N-Acetylmuramic acid alpha-1-phosphate + ADP (R11024, EC 2.7.1.221). Catalysed by N-acetylmuramate 1-kinase: ABTJ_02113.
4) N-Acetylmuramic acid alpha-1-phosphate => UDP-N-acetylmuramate. N-Acetylmuramic acid alpha-1-phosphate + UTP <=> UDP-N-acetylmuramate + Diphosphate (R11025, EC 2.7.7.99). Catalysed by N-acetyl-alpha-D-muramate 1-phosphate uridylyltransferase: ABTJ_02112.

Reaction sequence 3 (genes listed for only part of it):
1) alpha-D-Glucose => alpha-D-Glucose 6-phosphate. Reaction R01786 or R02189. No gene is listed for this step.
2) alpha-D-Glucose 6-phosphate <=> D-Glucose 1-phosphate. D-Glucose 1-phosphate <=> alpha-D-Glucose 6-phosphate (R00959, EC 5.4.2.2). Catalysed by phosphomannomutase / phosphoglucomutase: ABTJ_02925.
3) D-Glucose 1-phosphate <=> UDP-glucose. UTP + D-Glucose 1-phosphate <=> Diphosphate + UDP-glucose (R00289, EC 2.7.7.9). Catalysed by UTP--glucose-1-phosphate uridylyltransferase: ABTJ_03747.

Further reactions:
  UDP-glucose => UDP-glucuronate. UDP-glucose + H2O + 2 NAD+ <=> UDP-glucuronate + 2 NADH + 2 H+ (R00286, EC 1.1.1.22). Catalysed by UDPglucose 6-dehydrogenase: ABTJ_03746.
  D-Mannose 6-phosphate <=> D-Mannose 1-phosphate (R01818, EC 5.4.2.8). Catalysed by phosphomannomutase: ABTJ_03743; phosphomannomutase / phosphoglucomutase: ABTJ_02925.
  UDP-glucose <=> UDP-alpha-D-galactose (R00291, EC 5.1.3.2). Catalysed by UDP-glucose 4-epimerase: ABTJ_01597, ABTJ_03744.
  UDP-N-acetyl-alpha-D-glucosamine <=> UDP-N-acetyl-D-galactosamine (R00418, EC 5.1.3.7). Catalysed by UDP-N-acetylglucosamine/UDP-N-acetyl-alpha-D-glucosaminouronate 4-epimerase: ABTJ_03760.
  UDP-N-acetyl-alpha-D-glucosamine <=> UDP-N-acetyl-D-mannosamine (R00420, EC 5.1.3.14). Catalysed by UDP-N-acetylglucosamine 2-epimerase (non-hydrolysing): ABTJ_01017.
  N-Acetyl-D-glucosamine => N-Acetyl-alpha-D-glucosamine 1-phosphate. N-Acetyl-D-glucosamine + ATP <=> N-Acetyl-alpha-D-glucosamine 1-phosphate + ADP (R08968, EC 2.7.1.162, 2.7.1.-). Catalysed by N-acetylmuramate 1-kinase: ABTJ_02113.
  Chitobiose => N-Acetyl-D-glucosamine. Chitobiose + H2O <=> 2 N-Acetyl-D-glucosamine (R00022, EC 3.2.1.52). Catalysed by beta-N-acetylhexosaminidase: ABTJ_03282.
  alpha-D-Glucose 6-phosphate <=> beta-D-Fructose 6-phosphate (R02740, EC 5.3.1.9). Catalysed by glucose-6-phosphate isomerase: ABTJ_03745.
  alpha-D-Glucose 6-phosphate <=> D-Fructose 6-phosphate (R13199, EC 5.3.1.9). Catalysed by glucose-6-phosphate isomerase: ABTJ_03745.

Name of this pathway: Amino sugar and nucleotide sugar metabolism - Acinetobacter baumannii MDR-TJ
KEGG pathway abr00520
Class: Metabolism > Glycan biosynthesis and metabolism

Modules complete in this genome:
  UDP-GlcNAc biosynthesis, prokaryotes, Fru-6P => UDP-GlcNAc (M00909)
  UDP-MurNAc biosynthesis, Fru-6P => UDP-MurNAc (M00995)
  UDP-MurNAc biosynthesis, anhMurNAc => UDP-MurNAc (M00996)
